Lysine biosynthesis in Corynebacterium glutamicum ATCC 13032

Genome GCF_000011325.1 (Actinomycetota); 10 of 12 orthologous groups present.

- MetL1, Aspartate kinase (COG0527; EC 2.7.2.4): CGL_RS01330 (WP_003855724.1, 421 aa)
  L-aspartate + ATP = 4-phospho-L-aspartate + ADP
- Asd, Aspartate-semialdehyde dehydrogenase (COG0136; EC 1.2.1.11): CGL_RS01335 (WP_011013506.1, 344 aa)
  L-aspartate 4-semialdehyde + phosphate + NADP(+) = 4-phospho-L-aspartate + NADPH + H(+)
- DapA, 4-hydroxy-tetrahydrodipicolinate synthase (COG0329; EC 4.3.3.7): CGL_RS02305 (WP_003860476.1, 316 aa), CGL_RS09805 (WP_011014792.1, 301 aa), CGL_RS13205 (WP_011015276.1, 312 aa)
  L-aspartate 4-semialdehyde + pyruvate = (2S,4S)-4-hydroxy-2,3,4,5-tetrahydrodipicolinate + H2O + H(+)
- DapB, 4-hydroxy-tetrahydrodipicolinate reductase (COG0289; EC 1.17.1.8): CGL_RS09815 (WP_011014794.1, 248 aa)
  (1) (S)-2,3,4,5-tetrahydrodipicolinate + NAD(+) + H2O = (2S,4S)-4-hydroxy-2,3,4,5-tetrahydrodipicolinate + NADH + H(+). (2) (S)-2,3,4,5-tetrahydrodipicolinate + NADP(+) + H2O = (2S,4S)-4-hydroxy-2,3,4,5-tetrahydrodipicolinate + NADPH + H(+)
- DapD, Tetrahydrodipicolinate N-succinyltransferase (COG2171; EC 2.3.1.117): CGL_RS05520 (WP_003863790.1, 297 aa), CGL_RS05530 (WP_011014126.1, 316 aa)
  (S)-2,3,4,5-tetrahydrodipicolinate + succinyl-CoA + H2O = (S)-2-succinylamino-6-oxoheptanedioate + CoA
- AbgB, N-acetyldiaminopimelate deacetylase (COG1473; EC 3.5.1.47): CGL_RS00560 (WP_011013392.1, 462 aa), CGL_RS03430 (WP_011013814.1, 394 aa), CGL_RS10340 (WP_011014868.1, 421 aa)
  N-acetyl-(2S,6S)-2,6-diaminopimelate + H2O = (2S,6S)-2,6-diaminopimelate + acetate
- DapF, Diaminopimelate epimerase (COG0253; EC 5.1.1.7): CGL_RS09670 (WP_011014772.1, 277 aa)
  (2S,6S)-2,6-diaminopimelate = meso-2,6-diaminopimelate
- LysA, Diaminopimelate decarboxylase (COG0019; EC 4.1.1.20): CGL_RS05885 (WP_011014180.1, 445 aa), CGL_RS10595 (WP_011265883.1, 884 aa)
  meso-2,6-diaminopimelate + H(+) = L-lysine + CO2
- ARO8, 2-aminoadipate aminotransferase (COG1167; EC 2.6.1.39): CGL_RS01280 (WP_217994320.1, 432 aa), CGL_RS03925 (WP_011013887.1, 453 aa)
  L-2-aminoadipate + 2-oxoglutarate = 2-oxoadipate + L-glutamate
- LysX, LysW-2-aminoadipate ligase (COG0189; EC 6.3.2.43): CGL_RS03505 (WP_011013828.1, 355 aa)
  [amino-group carrier protein]-C-terminal-L-glutamate + L-2-aminoadipate + ATP = [amino-group carrier protein]-C-terminal-N-(1,4-dicarboxybutan-1-yl)-L-glutamine + ADP + phosphate + H(+)
Not found in this genome: Lys2b (COG3320), Saccharopine reductase (COG1748)
